A KEGG organism pathway
Organism: Halopseudomonas aestusnigri (Prokaryotes > Bacteria > other Gammaproteobacteria > Halopseudomonas)
Projected from a reference pathway through KEGG orthologs, so not all of it need apply to this organism.

## Reaction sequence 1
Step 1: Acetyl-CoA + Oxaloacetate <=> Citrate. Citrate + CoA <=> Acetyl-CoA + H2O + Oxaloacetate (R00351, EC 2.3.3.1, 2.3.3.5). Catalysed by citrate synthase: gltA (LO767_08295); 2-methylcitrate synthase: prpC (LO767_08870).
Step 2: Citrate <=> Isocitrate. Citrate <=> cis-Aconitate + H2O (R01325, EC 4.2.1.3). Catalysed by aconitate hydratase 2 / 2-methylisocitrate dehydratase: acnB (LO767_07230); aconitate hydratase A / 2-methylisocitrate dehydratase: acnA (LO767_09585). Then: Isocitrate <=> cis-Aconitate + H2O (R01900, EC 4.2.1.3). Catalysed by aconitate hydratase 2 / 2-methylisocitrate dehydratase: acnB; aconitate hydratase A / 2-methylisocitrate dehydratase: acnA. Alternatively: Citrate <=> Isocitrate (R01324, EC 4.2.1.3). Catalysed by aconitate hydratase 2 / 2-methylisocitrate dehydratase: acnB; aconitate hydratase A / 2-methylisocitrate dehydratase: acnA.
Step 3: Isocitrate => 2-Oxoglutarate. Isocitrate + NADP+ <=> Oxalosuccinate + NADPH + H+ (R01899, EC 1.1.1.42). Catalysed by isocitrate dehydrogenase: icd (LO767_08040). Then: Oxalosuccinate <=> 2-Oxoglutarate + CO2 (R00268, EC 1.1.1.42). Catalysed by isocitrate dehydrogenase: icd. Alternatively: Isocitrate + NADP+ <=> 2-Oxoglutarate + CO2 + NADPH + H+ (R00267, EC 1.1.1.42). Catalysed by isocitrate dehydrogenase: icd.
Step 4: 2-Oxoglutarate + Enzyme N6-(lipoyl)lysine => [Dihydrolipoyllysine-residue succinyltransferase] S-succinyldihydrolipoyllysine. 2-Oxoglutarate + Thiamin diphosphate <=> 3-Carboxy-1-hydroxypropyl-ThPP + CO2 (R00621, EC 1.2.4.2). Catalysed by 2-oxoglutarate dehydrogenase E1 component: LO767_08270. Then: 3-Carboxy-1-hydroxypropyl-ThPP + Enzyme N6-(lipoyl)lysine <=> [Dihydrolipoyllysine-residue succinyltransferase] S-succinyldihydrolipoyllysine + Thiamin diphosphate (R03316, EC 1.2.4.2). Catalysed by 2-oxoglutarate dehydrogenase E1 component: LO767_08270. Alternatively: 2-Oxoglutarate + Enzyme N6-(lipoyl)lysine <=> [Dihydrolipoyllysine-residue succinyltransferase] S-succinyldihydrolipoyllysine + CO2 (R01700, EC 1.2.4.2). Catalysed by 2-oxoglutarate dehydrogenase E1 component: LO767_08270.
Step 5: [Dihydrolipoyllysine-residue succinyltransferase] S-succinyldihydrolipoyllysine <=> Succinyl-CoA + Enzyme N6-(dihydrolipoyl)lysine. Succinyl-CoA + Enzyme N6-(dihydrolipoyl)lysine <=> CoA + [Dihydrolipoyllysine-residue succinyltransferase] S-succinyldihydrolipoyllysine (R02570, EC 2.3.1.61). Catalysed by 2-oxoglutarate dehydrogenase E2 component (dihydrolipoamide succinyltransferase): odhB (LO767_08265).
Step 6: Enzyme N6-(dihydrolipoyl)lysine <=> Enzyme N6-(lipoyl)lysine. Enzyme N6-(dihydrolipoyl)lysine + NAD+ <=> Enzyme N6-(lipoyl)lysine + NADH + H+ (R07618, EC 1.8.1.4). Catalysed by dihydrolipoyl dehydrogenase: lpdA (LO767_08260).
Step 7: Succinyl-CoA <=> Succinate. ATP + Succinate + CoA <=> ADP + Orthophosphate + Succinyl-CoA (R00405, EC 6.2.1.5). Catalysed by succinyl-CoA synthetase alpha subunit: sucD (LO767_08250); succinyl-CoA synthetase beta subunit: sucC (LO767_08255).
Step 8: Succinate <=> Fumarate. Quinone + Succinate <=> Hydroquinone + Fumarate (R02164, EC 1.3.5.1). Catalysed by succinate dehydrogenase flavoprotein subunit: sdhA (LO767_08280); succinate dehydrogenase iron-sulfur subunit: LO767_08275; succinate dehydrogenase cytochrome b subunit: sdhC (LO767_08290); succinate dehydrogenase membrane anchor subunit: sdhD (LO767_08285).
Step 9: Fumarate <=> (S)-Malate. (S)-Malate <=> Fumarate + H2O (R01082, EC 4.2.1.2). Catalysed by fumarate hydratase, class I: LO767_10565; fumarate hydratase, class II: LO767_02355.
Step 10: (S)-Malate => Oxaloacetate. (S)-Malate + Quinone <=> Oxaloacetate + Hydroquinone (R00361, EC 1.1.5.4). Catalysed by malate dehydrogenase (quinone): mqo (LO767_02910).

## Reaction sequence 2
Step 1: Pyruvate + Thiamin diphosphate => 2-(alpha-Hydroxyethyl)thiamine diphosphate. Pyruvate + Thiamin diphosphate <=> 2-(alpha-Hydroxyethyl)thiamine diphosphate + CO2 (R00014, EC 1.2.4.1). Catalysed by pyruvate dehydrogenase E1 component: aceE (LO767_02975).
Step 2: 2-(alpha-Hydroxyethyl)thiamine diphosphate + Enzyme N6-(lipoyl)lysine <=> [Dihydrolipoyllysine-residue acetyltransferase] S-acetyldihydrolipoyllysine + Thiamin diphosphate (R03270, EC 1.2.4.1). Catalysed by pyruvate dehydrogenase E1 component: aceE.
Step 3: [Dihydrolipoyllysine-residue acetyltransferase] S-acetyldihydrolipoyllysine <=> Acetyl-CoA + Enzyme N6-(dihydrolipoyl)lysine. Acetyl-CoA + Enzyme N6-(dihydrolipoyl)lysine <=> CoA + [Dihydrolipoyllysine-residue acetyltransferase] S-acetyldihydrolipoyllysine (R02569, EC 2.3.1.12). Catalysed by pyruvate dehydrogenase E2 component (dihydrolipoyllysine-residue acetyltransferase): aceF (LO767_02970).
- Alternative to steps 1-3: Pyruvate => Acetyl-CoA. Pyruvate + CoA + NAD+ <=> Acetyl-CoA + CO2 + NADH + H+ (R00209, EC 1.2.1.104). Catalysed by pyruvate dehydrogenase E1 component: aceE; dihydrolipoyl dehydrogenase: lpdA; pyruvate dehydrogenase E2 component (dihydrolipoyllysine-residue acetyltransferase): aceF.
Step 4: Enzyme N6-(dihydrolipoyl)lysine <=> Enzyme N6-(lipoyl)lysine. Reaction R07618 (lpdA), as in step 6 of reaction sequence 1.

## Further reactions
- Oxaloacetate => Phosphoenolpyruvate. ATP + Oxaloacetate <=> ADP + Phosphoenolpyruvate + CO2 (R00341, EC 4.1.1.49). Catalysed by phosphoenolpyruvate carboxykinase (ATP): LO767_01775.
- Pyruvate => Oxaloacetate. ATP + Pyruvate + HCO3- <=> ADP + Orthophosphate + Oxaloacetate (R00344, EC 6.4.1.1). Catalysed by pyruvate carboxylase subunit A: LO767_16340; pyruvate carboxylase subunit B: oadA (LO767_16345).

The pathway described above: Citrate cycle (TCA cycle) - Halopseudomonas aestusnigri
KEGG pathway haes00020
Class: Metabolism > Carbohydrate metabolism

## Modules complete in this genome
- Citrate cycle, first carbon oxidation, oxaloacetate => 2-oxoglutarate (M00010)
- Citrate cycle, second carbon oxidation, 2-oxoglutarate => oxaloacetate (M00011)
- Gluconeogenesis, oxaloacetate => fructose-6P (M00003)
- Citrate cycle (TCA cycle, Krebs cycle) (M00009)
- Pyruvate oxidation, pyruvate => acetyl-CoA (M00307)
- Methylcitrate cycle (M00982)
